Citrate cycle (TCA cycle) - Dermatophilus congolensis
KEGG pathway dco00020
Organism: Dermatophilus congolensis (Prokaryotes > Bacteria > Actinomycetota > Dermatophilus)
Derived from the reference map by orthology, which does not show that the pathway is active here.
Class: Metabolism > Carbohydrate metabolism

## Citrate cycle (TCA cycle, Krebs cycle) (module M00009, complete in this genome)
Step 1: Acetyl-CoA + Oxaloacetate <=> Citrate. Citrate + CoA <=> Acetyl-CoA + H2O + Oxaloacetate (R00351, EC 2.3.3.1). Catalysed by citrate synthase: gltA2 (SAMEA4475696_0218).
Step 2: Citrate <=> Isocitrate. Citrate <=> cis-Aconitate + H2O (R01325, EC 4.2.1.3). Catalysed by aconitate hydratase A / 2-methylisocitrate dehydratase: acnA (SAMEA4475696_1849). Then: Isocitrate <=> cis-Aconitate + H2O (R01900, EC 4.2.1.3). Catalysed by aconitate hydratase A / 2-methylisocitrate dehydratase: acnA. Alternatively: Citrate <=> Isocitrate (R01324, EC 4.2.1.3). Catalysed by aconitate hydratase A / 2-methylisocitrate dehydratase: acnA.
Step 3: Isocitrate => 2-Oxoglutarate. Isocitrate + NADP+ <=> Oxalosuccinate + NADPH + H+ (R01899, EC 1.1.1.42). Catalysed by isocitrate dehydrogenase: icd (SAMEA4475696_0762). Then: Oxalosuccinate <=> 2-Oxoglutarate + CO2 (R00268, EC 1.1.1.42). Catalysed by isocitrate dehydrogenase: icd. Alternatively: Isocitrate + NADP+ <=> 2-Oxoglutarate + CO2 + NADPH + H+ (R00267, EC 1.1.1.42). Catalysed by isocitrate dehydrogenase: icd.
Step 4: 2-Oxoglutarate + Enzyme N6-(lipoyl)lysine => [Dihydrolipoyllysine-residue succinyltransferase] S-succinyldihydrolipoyllysine. 2-Oxoglutarate + Thiamin diphosphate <=> 3-Carboxy-1-hydroxypropyl-ThPP + CO2 (R00621, EC 1.2.4.2). Catalysed by multifunctional 2-oxoglutarate metabolism enzyme: kgd (SAMEA4475696_2236). Then: 3-Carboxy-1-hydroxypropyl-ThPP + Enzyme N6-(lipoyl)lysine <=> [Dihydrolipoyllysine-residue succinyltransferase] S-succinyldihydrolipoyllysine + Thiamin diphosphate (R03316, EC 1.2.4.2). Catalysed by multifunctional 2-oxoglutarate metabolism enzyme: kgd. Alternatively: 2-Oxoglutarate + Enzyme N6-(lipoyl)lysine <=> [Dihydrolipoyllysine-residue succinyltransferase] S-succinyldihydrolipoyllysine + CO2 (R01700, EC 1.2.4.2). Catalysed by multifunctional 2-oxoglutarate metabolism enzyme: kgd.
Step 5: [Dihydrolipoyllysine-residue succinyltransferase] S-succinyldihydrolipoyllysine <=> Succinyl-CoA + Enzyme N6-(dihydrolipoyl)lysine. Succinyl-CoA + Enzyme N6-(dihydrolipoyl)lysine <=> CoA + [Dihydrolipoyllysine-residue succinyltransferase] S-succinyldihydrolipoyllysine (R02570, EC 2.3.1.61). Catalysed by multifunctional 2-oxoglutarate metabolism enzyme: kgd.
Step 6: Enzyme N6-(dihydrolipoyl)lysine <=> Enzyme N6-(lipoyl)lysine. Enzyme N6-(dihydrolipoyl)lysine + NAD+ <=> Enzyme N6-(lipoyl)lysine + NADH + H+ (R07618, EC 1.8.1.4). Catalysed by dihydrolipoyl dehydrogenase: pdhD (SAMEA4475696_1251), lpd (SAMEA4475696_1979).
  Alternative to steps 4-5: 2-Oxoglutarate <=> Succinyl-CoA. 2 Reduced ferredoxin + Succinyl-CoA + CO2 + 2 H+ <=> 2 Oxidized ferredoxin + 2-Oxoglutarate + CoA (R01197, EC 1.2.7.11, 1.2.7.3). Catalysed by 2-oxoglutarate/2-oxoacid ferredoxin oxidoreductase subunit alpha: SAMEA4475696_2114; 2-oxoglutarate/2-oxoacid ferredoxin oxidoreductase subunit beta: SAMEA4475696_2115.
Step 7: Succinyl-CoA <=> Succinate. ATP + Succinate + CoA <=> ADP + Orthophosphate + Succinyl-CoA (R00405, EC 6.2.1.5). Catalysed by succinyl-CoA synthetase alpha subunit: sucD (SAMEA4475696_0750); succinyl-CoA synthetase beta subunit: sucC (SAMEA4475696_0749). Alternatively: Succinyl-CoA + Acetate <=> Acetyl-CoA + Succinate (R10343, EC 2.8.3.18). Catalysed by succinyl-CoA:acetate CoA-transferase: scpC (SAMEA4475696_1802).
Step 8: Succinate <=> Fumarate. Quinone + Succinate <=> Hydroquinone + Fumarate (R02164, EC 1.3.5.1). Catalysed by succinate dehydrogenase flavoprotein subunit: frdA (SAMEA4475696_2213); succinate dehydrogenase iron-sulfur subunit: frdB (SAMEA4475696_2212); succinate dehydrogenase cytochrome b subunit: SAMEA4475696_2214.
Step 9: Fumarate <=> (S)-Malate. (S)-Malate <=> Fumarate + H2O (R01082, EC 4.2.1.2). Catalysed by fumarate hydratase, class I: fumA (SAMEA4475696_0743); fumarate hydratase, class II: fumC (SAMEA4475696_1754).
Step 10: (S)-Malate <=> Oxaloacetate. (S)-Malate + NAD+ <=> Oxaloacetate + NADH + H+ (R00342, EC 1.1.1.37). Catalysed by malate dehydrogenase: mdh (SAMEA4475696_0760).

## Pyruvate oxidation, pyruvate => acetyl-CoA (module M00307, complete in this genome)
Step 1: Pyruvate + Thiamin diphosphate => 2-(alpha-Hydroxyethyl)thiamine diphosphate. Pyruvate + Thiamin diphosphate <=> 2-(alpha-Hydroxyethyl)thiamine diphosphate + CO2 (R00014, EC 1.2.4.1). Catalysed by pyruvate dehydrogenase E1 component subunit alpha: pdhA (SAMEA4475696_1254); pyruvate dehydrogenase E1 component subunit beta: pdhB (SAMEA4475696_1253); pyruvate dehydrogenase E1 component: aceE (SAMEA4475696_1556).
Step 2: 2-(alpha-Hydroxyethyl)thiamine diphosphate + Enzyme N6-(lipoyl)lysine <=> [Dihydrolipoyllysine-residue acetyltransferase] S-acetyldihydrolipoyllysine + Thiamin diphosphate (R03270, EC 1.2.4.1). Catalysed by pyruvate dehydrogenase E1 component subunit alpha: pdhA; pyruvate dehydrogenase E1 component subunit beta: pdhB; pyruvate dehydrogenase E1 component: aceE.
Step 3: [Dihydrolipoyllysine-residue acetyltransferase] S-acetyldihydrolipoyllysine <=> Acetyl-CoA + Enzyme N6-(dihydrolipoyl)lysine. Acetyl-CoA + Enzyme N6-(dihydrolipoyl)lysine <=> CoA + [Dihydrolipoyllysine-residue acetyltransferase] S-acetyldihydrolipoyllysine (R02569, EC 2.3.1.12). Catalysed by pyruvate dehydrogenase E2 component (dihydrolipoyllysine-residue acetyltransferase): pdhC (SAMEA4475696_1252), dlaT (SAMEA4475696_1834).
  Alternative to steps 1-3: Pyruvate => Acetyl-CoA. Pyruvate + CoA + NAD+ <=> Acetyl-CoA + CO2 + NADH + H+ (R00209, EC 1.2.1.104). Catalysed by pyruvate dehydrogenase E1 component subunit alpha: pdhA; pyruvate dehydrogenase E1 component subunit beta: pdhB; pyruvate dehydrogenase E1 component: aceE; dihydrolipoyl dehydrogenase: pdhD, lpd; pyruvate dehydrogenase E2 component (dihydrolipoyllysine-residue acetyltransferase): pdhC, dlaT. Alternatively: 2 Reduced ferredoxin + Acetyl-CoA + CO2 + 2 H+ <=> 2 Oxidized ferredoxin + Pyruvate + CoA (R01196, EC 1.2.7.11). Catalysed by 2-oxoglutarate/2-oxoacid ferredoxin oxidoreductase subunit alpha: SAMEA4475696_2114; 2-oxoglutarate/2-oxoacid ferredoxin oxidoreductase subunit beta: SAMEA4475696_2115.
Step 4: Enzyme N6-(dihydrolipoyl)lysine <=> Enzyme N6-(lipoyl)lysine. Reaction R07618 (pdhD, lpd), as in step 6 of module M00009.

## Further reactions
  Oxaloacetate => Phosphoenolpyruvate. GTP + Oxaloacetate <=> GDP + Phosphoenolpyruvate + CO2 (R00431, EC 4.1.1.32). Catalysed by phosphoenolpyruvate carboxykinase (GTP): pckG (SAMEA4475696_0476).
  Oxaloacetate => Phosphoenolpyruvate. ITP + Oxaloacetate <=> IDP + Phosphoenolpyruvate + CO2 (R00726, EC 4.1.1.32). Catalysed by phosphoenolpyruvate carboxykinase (GTP): pckG.
  Pyruvate => Oxaloacetate. ATP + Pyruvate + HCO3- <=> ADP + Orthophosphate + Oxaloacetate (R00344, EC 6.4.1.1). Catalysed by pyruvate carboxylase: cfiB_2 (SAMEA4475696_1034).

## Modules complete in this genome
  Citrate cycle, first carbon oxidation, oxaloacetate => 2-oxoglutarate (M00010)
  Citrate cycle, second carbon oxidation, 2-oxoglutarate => oxaloacetate (M00011)
  Citrate cycle (TCA cycle, Krebs cycle) (M00009)
  Pyruvate oxidation, pyruvate => acetyl-CoA (M00307)
